Gut microbiome atlas model msp_0541: Tyrosine metabolism
Organism: unclassified Clostridiales 5 (metagenomic species pangenome msp_0541)
4 reactions.
The model file names no subsystems; reactions are grouped by the subsystem or pathway that their identifiers have in BiGG, VMH, KEGG or MetaCyc, so a group may be only a fragment of its pathway.

reaction | equation | compartment | EC | gene rule | PMID
3-Fumarylpyruvate acylhydrolase | H2O + 3-Fumarylpyruvate => Pyruvate + H+ + Fumarate | cytosol | 3.7.1.5 | - | -
rxn01203 | 2,4-Dihydroxyhept-2-enedioate => Pyruvate + 4-Oxobutanoate | cytosol | 4.1.2.- | - | -
4-Hydroxyphenylacetate:CoA ligase (AMP-forming) | ATP + CoA + H+ + 4-Hydroxyphenylacetate => PPi + AMP + 4-Hydroxyphenylacetyl-CoA | cytosol | 6.2.1.30, 6.2.1.- | - | -
3,4-Dihydroxyphenylethyleneglycol:NAD+ oxidoreductase | NADH + H+ + 3,4-Dihydroxymandelaldehyde => NAD + 3,4-Dihydroxyphenylethyleneglycol | cytosol | 1.1.1.1 | - | -